Myo-inositol degradation into acetyl-CoA in Calditerricola satsumensis

Class: Polyol metabolism. Proteins placed by automatic annotation (unreviewed entries).

Sub-pathway: acetyl-CoA from myo-inositol
Step 5 of 7: 5-dehydro-2-deoxygluconokinase (EC 2.7.1.92). Genes: iolC (GCM10007043_10920, A0A8J3FC47)
  5-dehydro-2-deoxy-D-gluconate + ATP = 6-phospho-5-dehydro-2-deoxy-D-gluconate + ADP + H(+) [RHEA:13497]
